Glycogen biosynthesis in Cohnella faecalis

Class: Glycan biosynthesis. Proteins placed by automatic annotation (unreviewed entries).

Member: glucose-1-phosphate adenylyltransferase (EC 2.7.7.27). Genes: glgC (D3H35_26675, A0A398CI07)
  alpha-D-glucose 1-phosphate + ATP + H(+) = ADP-alpha-D-glucose + diphosphate [RHEA:12120]
Member: starch synthase (EC 2.4.1.21). Genes: glgA (D3H35_08510, A0A398CPA1), glgA (D3H35_08505, A0A398CRZ4)
  [(1->4)-alpha-D-glucosyl](n) + ADP-alpha-D-glucose = [(1->4)-alpha-D-glucosyl](n+1) + ADP + H(+) [RHEA:18189]
Other members. Genes: glgB (D3H35_26680, A0A398CDR8)
